A KEGG organism pathway
Organism: Pan paniscus (bonobo) (Eukaryotes > Animals > Mammals > Primates)
Derived from the reference map by orthology, which does not show that the pathway is active here.

[Reactions]
* 2-Aminoethylphosphonate => CMP-2-aminoethylphosphonate. CTP + 2-Aminoethylphosphonate <=> Diphosphate + CMP-2-aminoethylphosphonate (R04247, EC 2.7.7.14). Catalysed by ethanolamine-phosphate cytidylyltransferase: PCYT2 (100991038).
* CMP-2-aminoethylphosphonate => Diacylglyceryl-2-aminoethylphosphonate. CMP-2-aminoethylphosphonate + 1,2-Diacyl-sn-glycerol <=> CMP + Diacylglyceryl-2-aminoethylphosphonate (R04920, EC 2.7.8.1). Catalysed by ethanolaminephosphotransferase: SELENOI (100979658); choline/ethanolamine phosphotransferase: CEPT1 (100975614).
* N-Trimethyl-2-aminoethylphosphonate => CMP-N-trimethyl-2-aminoethylphosphonate. CTP + N-Trimethyl-2-aminoethylphosphonate <=> Diphosphate + CMP-N-trimethyl-2-aminoethylphosphonate (R02590, EC 2.7.7.15). Catalysed by choline-phosphate cytidylyltransferase: PCYT1A (100990415), PCYT1B (100995988).
* CMP-N-trimethyl-2-aminoethylphosphonate => Diacylglyceryl-N-trimethyl-2-aminoethylphosphonate. CMP-N-trimethyl-2-aminoethylphosphonate + 1,2-Diacyl-sn-glycerol <=> CMP + Diacylglyceryl-N-trimethyl-2-aminoethylphosphonate (R04922, EC 2.7.8.2). Catalysed by diacylglycerol cholinephosphotransferase: CHPT1 (100986998), 103782869; choline/ethanolamine phosphotransferase: CEPT1.

The pathway described above: Phosphonate and phosphinate metabolism - Pan paniscus (bonobo)
KEGG pathway pps00440
Class: Metabolism > Metabolism of other amino acids
